Glycolysis in Fictibacillus aquaticus

Class: Carbohydrate degradation. Proteins placed by automatic annotation (unreviewed entries).

Sub-pathway: D-glyceraldehyde 3-phosphate and glycerone phosphate from D-glucose
Step 2 of 4: glucose-6-phosphate isomerase (EC 5.3.1.9). Genes: pgi (CGZ90_19085, A0A235F4D3)
  alpha-D-glucose 6-phosphate = beta-D-fructose 6-phosphate [RHEA:11816]
Step 3 of 4: 6-phosphofructokinase (EC 2.7.1.11). Genes: pfkA (CGZ90_09885, A0A235FA21)
  beta-D-fructose 6-phosphate + ATP = beta-D-fructose 1,6-bisphosphate + ADP + H(+) [RHEA:16109]

Sub-pathway: D-glyceraldehyde 3-phosphate from glycerone phosphate
Step 1 of 1: triose-phosphate isomerase (EC 5.3.1.1). Genes: tpiA (CGZ90_14800, A0A235F6U4)
  D-glyceraldehyde 3-phosphate = dihydroxyacetone phosphate [RHEA:18585]

Sub-pathway: pyruvate from D-glyceraldehyde 3-phosphate
Step 2 of 5: phosphoglycerate kinase (EC 2.7.2.3). Genes: pgk (CGZ90_18735, A0A235F4L9)
  (2R)-3-phosphoglycerate + ATP = (2R)-3-phospho-glyceroyl phosphate + ADP [RHEA:14801]
Step 3 of 5: phosphoglycerate mutase (2,3-diphosphoglycerate-dependent) (EC 5.4.2.11); phosphoglycerate mutase (2,3-diphosphoglycerate-independent) (EC 5.4.2.12). Genes: gpmI (CGZ90_14795, A0A235F6W4)
  (2R)-2-phosphoglycerate = (2R)-3-phosphoglycerate [RHEA:15901]
Step 4 of 5: phosphopyruvate hydratase (EC 4.2.1.11). Genes: eno (CGZ90_14790, A0A235F7J6)
  (2R)-2-phosphoglycerate = phosphoenolpyruvate + H2O [RHEA:10164]
Step 5 of 5: pyruvate kinase (EC 2.7.1.40). Genes: pyk (CGZ90_09880, A0A235FAF8)
  pyruvate + ATP = phosphoenolpyruvate + ADP + H(+) [RHEA:18157]

Not placed at a step:
Other members. Genes: eno (CGZ90_18635, A0A235F551)
